AGORA2 Lachnospiraceae nov ERR2221151: Glycine, serine, alanine, and threonine metabolism
Organism: Lachnospiraceae nov ERR2221151
13 reactions and 29 genes.
Reactions are grouped by the subsystem they have in other AGORA2 strains.

reaction | equation | compartment | EC | gene rule | PMID
aspartate kinase, irreversible | L-aspartate + ATP => 4-Phospho-L-aspartate + ADP | cytoplasm | - | ERR2221151.contigs.RAST.CDS.3834 or ERR2221151.contigs.RAST.CDS.45 | -
aspartate-semialdehyde dehydrogenase | L-Aspartate 4-semialdehyde + NADP+ + phosphate <=> 4-Phospho-L-aspartate + H+ + NADPH | cytoplasm | 1.2.1.11 | ERR2221151.contigs.RAST.CDS.1247 | -
glycine-cleavage complex | Dihydrolipolprotein + NAD+ => H+ + Lipoylprotein + NADH | cytoplasm | 1.8.1.4 | ERR2221151.contigs.RAST.CDS.4909 or (ERR2221151.contigs.RAST.CDS.4199 and ERR2221151.contigs.RAST.CDS.4198 and unknown gene) | -
glycine-cleavage complex | Glycine + H+ + Lipoylprotein => S-Aminomethyldihydrolipoylprotein + CO2 | cytoplasm | 1.4.4.2 | ERR2221151.contigs.RAST.CDS.4198 or ERR2221151.contigs.RAST.CDS.4199 | -
Glycine Hydroxymethyltransferase, Reversible | L-serine + 5,6,7,8-Tetrahydrofolate <=> Glycine + H2O + 5,10-Methylenetetrahydrofolate | cytoplasm | 2.1.2.1 | - | -
Threonine Aldolase | L-threonine <=> Acetaldehyde + Glycine | cytoplasm | 4.1.2.5 | ERR2221151.contigs.RAST.CDS.5039 | -
homoserine dehydrogenase (NADH) | L-homoserine + NAD+ <=> L-Aspartate 4-semialdehyde + H+ + NADH | cytoplasm | 1.1.1.3 | ERR2221151.contigs.RAST.CDS.3833 | -
homoserine dehydrogenase (NADPH) | L-homoserine + NADP+ <=> L-Aspartate 4-semialdehyde + H+ + NADPH | cytoplasm | 1.1.1.3 | ERR2221151.contigs.RAST.CDS.3833 | -
3-Phospho-D-glycerateNAD+ 2-oxidoreductase | 3-Phospho-D-glycerate + NAD+ <=> 3-phosphonatooxypyruvate(3-) + H+ + NADH | cytoplasm | 1.1.1.95 | ERR2221151.contigs.RAST.CDS.1823 or ERR2221151.contigs.RAST.CDS.3698 or ERR2221151.contigs.RAST.CDS.5243 or ERR2221151.contigs.RAST.CDS.2661 or ERR2221151.contigs.RAST.CDS.2752 or ERR2221151.contigs.RAST.CDS.3932 or ERR2221151.contigs.RAST.CDS.4684 or ERR2221151.contigs.RAST.CDS.3979 or ERR2221151.contigs.RAST.CDS.971 or ERR2221151.contigs.RAST.CDS.1438 or ERR2221151.contigs.RAST.CDS.3934 or ERR2221151.contigs.RAST.CDS.396 or ERR2221151.contigs.RAST.CDS.525 or ERR2221151.contigs.RAST.CDS.1442 or ERR2221151.contigs.RAST.CDS.2049 or ERR2221151.contigs.RAST.CDS.5689 | -
Phosphoserine Transaminase | 3-phosphonatooxypyruvate(3-) + L-glutamate => 2-Oxoglutarate + O-Phospho-L-serine | cytoplasm | 2.6.1.52 | ERR2221151.contigs.RAST.CDS.1822 | -
d_Serine deaminase | D-serine => Ammonium + Pyruvate | cytoplasm | 4.3.1.18 | ERR2221151.contigs.RAST.CDS.1066 | -
Threonine Synthase | H2O + O-phosphonato-L-homoserine(2-) => phosphate + L-threonine | cytoplasm | 4.2.3.1 | ERR2221151.contigs.RAST.CDS.1265 | -
L-Threonine Deaminase | L-threonine => 2-Oxobutanoate + Ammonium | cytoplasm | 4.3.1.19 | ERR2221151.contigs.RAST.CDS.1189 or ERR2221151.contigs.RAST.CDS.2956 | -

Genes: ERR2221151.contigs.RAST.CDS.1247, ERR2221151.contigs.RAST.CDS.3834, ERR2221151.contigs.RAST.CDS.45, ERR2221151.contigs.RAST.CDS.4198, ERR2221151.contigs.RAST.CDS.4199, ERR2221151.contigs.RAST.CDS.4909, ERR2221151.contigs.RAST.CDS.3833, ERR2221151.contigs.RAST.CDS.1823, ERR2221151.contigs.RAST.CDS.3698, ERR2221151.contigs.RAST.CDS.5243, ERR2221151.contigs.RAST.CDS.2661, ERR2221151.contigs.RAST.CDS.2752, ERR2221151.contigs.RAST.CDS.3932, ERR2221151.contigs.RAST.CDS.4684, ERR2221151.contigs.RAST.CDS.3979, ERR2221151.contigs.RAST.CDS.971, ERR2221151.contigs.RAST.CDS.1438, ERR2221151.contigs.RAST.CDS.3934, ERR2221151.contigs.RAST.CDS.396, ERR2221151.contigs.RAST.CDS.525, ERR2221151.contigs.RAST.CDS.1442, ERR2221151.contigs.RAST.CDS.2049, ERR2221151.contigs.RAST.CDS.5689, ERR2221151.contigs.RAST.CDS.1822, ERR2221151.contigs.RAST.CDS.1066, ERR2221151.contigs.RAST.CDS.5039, ERR2221151.contigs.RAST.CDS.1189, ERR2221151.contigs.RAST.CDS.2956, ERR2221151.contigs.RAST.CDS.1265